Galactose metabolism in Desulfuromusa kysingii

Class: Carbohydrate metabolism. Proteins placed by automatic annotation (unreviewed entries).

Other members. Genes: SAMN05660420_00902 (A0A1H3XDC7)
